# Xylene degradation - Haloarcula hispanica N601
KEGG pathway hhn00622
Organism: Haloarcula hispanica N601 (Prokaryotes > Archaea > Methanobacteriota > Haloarcula)
Projected from a reference pathway through KEGG orthologs, so not all of it need apply to this organism.
Class: Metabolism > Xenobiotics biodegradation and metabolism

[Reactions]
4-Methylcatechol => 2-Hydroxy-5-methyl-cis,cis-muconic semialdehyde. 4-Methylcatechol + Oxygen <=> 2-Hydroxy-5-methyl-cis,cis-muconic semialdehyde (R05295, EC 1.13.11.2). Catalysed by catechol 2,3-dioxygenase: HISP_09010.
2,3-Dihydroxytoluene => 2-Hydroxy-6-keto-2,4-heptadienoate. 2,3-Dihydroxytoluene + Oxygen <=> 2-Hydroxy-6-keto-2,4-heptadienoate (R04089, EC 1.13.11.2). Catalysed by catechol 2,3-dioxygenase: HISP_09010.
